A KEGG organism pathway
Organism: Aquihabitans sp. G128 (Prokaryotes > Bacteria > Actinomycetota > Aquihabitans)
The steps and any description are KEGG's general ones. This genome's genes are matched to them by orthology.

## Genes
* mfd (KSP35_22320): transcription-repair coupling factor [K03723; EC 5.6.2.4]
* KSP35_06670: excinuclease ABC subunit UvrA [K03701]
* uvrB (KSP35_02280): excinuclease ABC subunit UvrB [K03702]
* KSP35_01410: ATP-dependent DNA helicase UvrD2 [K03657; EC 5.6.2.4]
* KSP35_01750: ATP-dependent helicase [K03657; EC 5.6.2.4]
* KSP35_06895: ATP-dependent DNA helicase UvrD2 [K03657; EC 5.6.2.4]
* KSP35_18875: ATP-binding domain-containing protein [K03657; EC 5.6.2.4]
* ligA (KSP35_10205): NAD-dependent DNA ligase LigA [K01972; EC 6.5.1.2]

The pathway described above: Nucleotide excision repair - Aquihabitans sp. G128
KEGG pathway aqz03420
Class: Genetic Information Processing > Replication and repair
